EMBL GEMs Lyngbya aestuarii BL J: Membrane bioenergetics
Organism: Lyngbya aestuarii BL J
3 reactions and 1 gene.
The model file names no subsystems; reactions are grouped by the subsystem or pathway that their identifiers have in BiGG, VMH, KEGG or MetaCyc, so a group may be only a fragment of its pathway.

reaction | equation | compartment | EC | gene rule | PMID
FMNRy: FMN reductase  NADPH dependent | FMN + H+ + NADPH => NADP+ + Flavin mononucleotide reduced | cytosol | - | - | -
NADH4: NADH dehydrogenase  Menaquinone 7  no proton | H+ + NADH + Menaquinone 7 => NAD+ + Menaquinol 7 | cytosol | - | WP_023066399.1 | -
NTR3B: Nitrate reductase | 2 H+ [cytosol] + Nitrate [cytosol] + Menaquinol 7 [cytosol] => H2O [cytosol] + Nitrite [cytosol] + 2 H+ [extracellular space] + Menaquinone 7 [cytosol] | several | - | - | -